FMN biosynthesis in Daejeonella rubra

Class: Cofactor biosynthesis. Proteins placed by automatic annotation (unreviewed entries).

Sub-pathway: FMN from riboflavin (ATP route)
Step 1 of 1: riboflavin kinase (EC 2.7.1.26); FAD synthase (EC 2.7.7.2). Genes: SAMN05421813_12040 (A0A1G9VF20)
  riboflavin + ATP = FMN + ADP + H(+) [RHEA:14357]
  FMN + ATP + H(+) = FAD + diphosphate [RHEA:17237]
